Protein modification > glycosylation > N-linked glycosylation > complex N-glycan maturation > class-I glucosidase I
Brassica napus, MapMan bin assignment (PLAZA 5.0)

Identifier: 18.1.1.6.1
Parent bin: Protein modification > glycosylation > N-linked glycosylation > complex N-glycan maturation

Genes assigned to this bin (6):
C07p17980, C05p05580, C06p38670, A07p12040, A07p32530, A10p06090
